N(7)-methylguanine-tRNA biosynthesis in Varunaivibrio sulfuroxidans

Class: tRNA modification. Proteins placed by automatic annotation (unreviewed entries).

Member: tRNA (guanine(46)-N(7))-methyltransferase (EC 2.1.1.33). Genes: trmB (EDD55_101389, A0A4R3JHR1)
  guanosine(46) in tRNA + S-adenosyl-L-methionine = N(7)-methylguanosine(46) in tRNA + S-adenosyl-L-homocysteine [RHEA:42708]
